Biotin biosynthesis in Methylotenera versatilis 301

Genome GCF_000093025.1 (Betaproteobacteria); 6 of 8 orthologous groups present.

- UbiE, Ubiquinone/menaquinone biosynthesis C-methylase UbiE/MenG (COG2226): M301_RS02995 (WP_041359727.1, 298 aa), M301_RS07755 (WP_013148214.1, 262 aa), M301_RS08415 (WP_013148342.1, 703 aa), M301_RS08615 (WP_238524622.1, 257 aa), M301_RS10595 (WP_013148776.1, 254 aa), M301_RS11005 (WP_013148857.1, 591 aa)
- BioF, 7-keto-8-aminopelargonate synthetase (COG0156; EC 2.3.1.47): M301_RS02985 (WP_013147280.1, 385 aa)
  6-carboxyhexanoyl-[ACP] + L-alanine + H(+) = (8S)-8-amino-7-oxononanoate + holo-[ACP] + CO2
- BioA, Adenosylmethionine-8-amino-7-oxononanoate aminotransferase (COG0161; EC 2.6.1.62): M301_RS02180 (WP_013147120.1, 443 aa), M301_RS05280 (WP_013147730.1, 470 aa), M301_RS05455 (WP_013147764.1, 455 aa)
  (8S)-8-amino-7-oxononanoate + S-adenosyl-L-methionine = S-adenosyl-4-methylsulfanyl-2-oxobutanoate + (7R,8S)-7,8-diammoniononanoate
- BioD, Dethiobiotin synthetase (COG0132; EC 6.3.3.3): M301_RS03000 (WP_013147283.1, 218 aa)
  (7R,8S)-7,8-diammoniononanoate + CO2 + ATP = (4R,5S)-dethiobiotin + ADP + phosphate + 3 H(+)
- BioB, Biotin synthase (COG0502; EC 2.8.1.6): M301_RS02980 (WP_013147279.1, 337 aa)
  (4R,5S)-dethiobiotin + (sulfur carrier)-SH + 2 reduced [2Fe-2S]-[ferredoxin] + 2 S-adenosyl-L-methionine = (sulfur carrier)-H + biotin + 2 5'-deoxyadenosine + 2 L-methionine + 2 oxidized [2Fe-2S]-[ferredoxin]
- BirA2, Biotin-protein ligase (COG0340; EC 6.3.4.15): M301_RS09535 (WP_013148564.1, 324 aa)
  biotin + L-lysyl-[protein] + ATP = N(6)-biotinyl-L-lysyl-[protein] + AMP + diphosphate + H(+)
Not found in this genome: CypX (COG2124), BioW (COG1424)
